Organism: Candidatus Formimonas warabiya. Proteins placed by automatic annotation (unreviewed entries).

Sub-pathway: IMP from 5-formamido-1-(5-phospho-D-ribosyl)imidazole-4-carboxamide
Step 1 of 1: IMP cyclohydrolase (EC 3.5.4.10); phosphoribosylaminoimidazolecarboxamide formyltransferase (EC 2.1.2.3). Genes: purH (DCMF_00050, A0A3G1KLT8)
  IMP + H2O = 5-formamido-1-(5-phospho-D-ribosyl)imidazole-4-carboxamide [RHEA:18445]
  (6R)-10-formyltetrahydrofolate + 5-amino-1-(5-phospho-beta-D-ribosyl)imidazole-4-carboxamide = 5-formamido-1-(5-phospho-D-ribosyl)imidazole-4-carboxamide + (6S)-5,6,7,8-tetrahydrofolate [RHEA:22192]

Sub-pathway: N(1)-(5-phospho-D-ribosyl)glycinamide from 5-phospho-alpha-D-ribose 1-diphosphate
Step 1 of 2: amidophosphoribosyltransferase (EC 2.4.2.14). Genes: purF (DCMF_00035, A0A3G1KLU4)
  5-phospho-beta-D-ribosylamine + L-glutamate + diphosphate = 5-phospho-alpha-D-ribose 1-diphosphate + L-glutamine + H2O [RHEA:14905]
Step 2 of 2: phosphoribosylamine--glycine ligase (EC 6.3.4.13). Genes: purD (DCMF_00055, A0A3G1KLV3)
  5-phospho-beta-D-ribosylamine + glycine + ATP = N(1)-(5-phospho-beta-D-ribosyl)glycinamide + ADP + phosphate + H(+) [RHEA:17453]

Sub-pathway: N(2)-formyl-N(1)-(5-phospho-D-ribosyl)glycinamide from N(1)-(5-phospho-D-ribosyl)glycinamide (10-formyl THF route)
Step 1 of 1: phosphoribosylglycinamide formyltransferase 1 (EC 2.1.2.2). Genes: purN (DCMF_00045, A0A3G1KMP2)
  N(1)-(5-phospho-beta-D-ribosyl)glycinamide + (6R)-10-formyltetrahydrofolate = N(2)-formyl-N(1)-(5-phospho-beta-D-ribosyl)glycinamide + (6S)-5,6,7,8-tetrahydrofolate + H(+) [RHEA:15053]

Sub-pathway: 5-amino-1-(5-phospho-D-ribosyl)imidazole from N(2)-formyl-N(1)-(5-phospho-D-ribosyl)glycinamide
Step 2 of 2: phosphoribosylformylglycinamidine cyclo-ligase (EC 6.3.3.1). Genes: purM (DCMF_00040, A0A3G1KLV0)
  2-formamido-N(1)-(5-O-phospho-beta-D-ribosyl)acetamidine + ATP = 5-amino-1-(5-phospho-beta-D-ribosyl)imidazole + ADP + phosphate + H(+) [RHEA:23032]

Sub-pathway: 5-amino-1-(5-phospho-D-ribosyl)imidazole-4-carboxylate from 5-amino-1-(5-phospho-D-ribosyl)imidazole (N5-CAIR route)
Step 2 of 2: 5-(carboxyamino)imidazole ribonucleotide mutase (EC 5.4.99.18). Genes: purE (DCMF_00020, A0A3G1KLU3)
  5-carboxyamino-1-(5-phospho-D-ribosyl)imidazole + H(+) = 5-amino-1-(5-phospho-D-ribosyl)imidazole-4-carboxylate [RHEA:13193]

Sub-pathway: 5-amino-1-(5-phospho-D-ribosyl)imidazole-4-carboxamide from 5-amino-1-(5-phospho-D-ribosyl)imidazole-4-carboxylate
Step 1 of 2: phosphoribosylaminoimidazolesuccinocarboxamide synthase (EC 6.3.2.6). Genes: purC (DCMF_00030, A0A3G1KLU7)
  5-amino-1-(5-phospho-D-ribosyl)imidazole-4-carboxylate + L-aspartate + ATP = (2S)-2-[5-amino-1-(5-phospho-beta-D-ribosyl)imidazole-4-carboxamido]succinate + ADP + phosphate + 2 H(+) [RHEA:22628]
Step 2 of 2: adenylosuccinate lyase (EC 4.3.2.2). Genes: DCMF_10275 (A0A3G1KSH7)
  N(6)-(1,2-dicarboxyethyl)-AMP = fumarate + AMP [RHEA:16853]
  (2S)-2-[5-amino-1-(5-phospho-beta-D-ribosyl)imidazole-4-carboxamido]succinate = 5-amino-1-(5-phospho-beta-D-ribosyl)imidazole-4-carboxamide + fumarate [RHEA:23920]
Step 2 of 2: adenylosuccinate lyase (EC 4.3.2.2). Genes: DCMF_00025 (A0A3G1KLU5)
  (2S)-2-[5-amino-1-(5-phospho-beta-D-ribosyl)imidazole-4-carboxamido]succinate = 5-amino-1-(5-phospho-beta-D-ribosyl)imidazole-4-carboxamide + fumarate [RHEA:23920]
  N(6)-(1,2-dicarboxyethyl)-AMP = fumarate + AMP [RHEA:16853]

Pathway: IMP biosynthesis via de novo pathway (purine metabolism) in Candidatus Formimonas warabiya.
